CTP biosynthesis via de novo pathway in Mycoplana dimorpha

Class: Pyrimidine metabolism. Proteins placed by automatic annotation (unreviewed entries).

Sub-pathway: UDP from UMP (UMPK route)
Step 1 of 1: UMP kinase (EC 2.7.4.22). Genes: pyrH (C7449_104158, A0A2T5B831)
  UMP + ATP = UDP + ADP [RHEA:24400]

Sub-pathway: CTP from UDP
Step 2 of 2: CTP synthase (glutamine hydrolyzing) (EC 6.3.4.2). Genes: pyrG (C7449_10445, A0A2T5B7M2)
  UTP + L-glutamine + ATP + H2O = CTP + L-glutamate + ADP + phosphate + 2 H(+) [RHEA:26426]
  L-glutamine + H2O = L-glutamate + NH4(+) [RHEA:15889]
  UTP + NH4(+) + ATP = CTP + ADP + phosphate + 2 H(+) [RHEA:16597]
